D-serine metabolism

Organism: Anacardium occidentale
Source: CashewCyc enzyme list, placed on PMN pathways by enzyme name (computationally predicted pathway/genome database)

Identifier: PWY-6196
Synonyms: serine racemization; D serine biosynthesis
Pathway class: D-Amino Acid Degradation; Other Amino Acid Biosynthesis
Sub-pathways: D-serine degradation
Linked pathways: L-serine -> L-serine biosynthesis I
Evidence in the reference record: experimental
References: PMID 19249065

Summary (from the reference record of this pathway):
D-Amino acids are synthesized by amino acid racemases that catalyze the racemization of L- and D-amino acids, and a number of the enzymes such as alanine, aspartate, glutamate, serine, and phenylalanine racemase have been isolated and their genes cloned from microorganisms. Serine racemase is a unique enzyme discovered in eukaryotes, which requires pyridoxal 5-phosphate (PLP) as a coenzyme [PMID 19249065]. In plants, a number of D-amino acids such as D-alanine, D-aspartate, and D-glutamate were detected in pea seedlings barley grain, blossoms of hops and tobacco leaves.

Reactions in order:
1. L-serine <=> D-serine (EC 5.1.1.10, 5.1.1.18; 5.1.1.18-RXN)
   enzyme: serine racemase, encoded by Anaoc.0015s0042
[D-serine degradation]
2. D-serine => 2-aminoprop-2-enoate + H2O (RXN-15581)
   enzyme: D-serine ammonia-lyase (pyruvate-forming), encoded by Anaoc.0015s0042
3. 2-aminoprop-2-enoate => 2-iminopropanoate (RXN-15124; spontaneous)
4. 2-iminopropanoate + H2O => pyruvate + ammonium (EC 3.5.99.10; RXN-15127; spontaneous)
   enzyme: 2-iminopropanoate deaminase, encoded by Anaoc.0020s0734, Anaoc.0001s2486

Genes (3): Anaoc.0015s0042, Anaoc.0020s0734, Anaoc.0001s2486
